Glycogen biosynthesis in Tortispora caseinolytica NRRL Y-17796

Class: Glycan biosynthesis. Proteins placed by automatic annotation (unreviewed entries).

Member: glycogen(starch) synthase (EC 2.4.1.11). Genes: CANCADRAFT_134329 (A0A1E4TBL9)
  [(1->4)-alpha-D-glucosyl](n) + UDP-alpha-D-glucose = [(1->4)-alpha-D-glucosyl](n+1) + UDP + H(+) [RHEA:18549]
Other members. Genes: CANCADRAFT_3046 (A0A1E4TI37)
